XMP biosynthesis via de novo pathway in Rhodoferax koreensis

Class: Purine metabolism. Proteins placed by automatic annotation (unreviewed entries).

Sub-pathway: XMP from IMP
Step 1 of 1: IMP dehydrogenase (EC 1.1.1.205). Genes: guaB (RD110_13405, A0A1P8JWE0)
  IMP + NAD(+) + H2O = XMP + NADH + H(+) [RHEA:11708]
